Organism: Microbacteriaceae bacterium SG E 30 P1, genome GCA_020535405.1 (Actinomycetota); 3 of 9 orthologous groups of one pathway present.

- UbiA, 4-hydroxybenzoate polyprenyltransferase (COG0382; EC 2.5.1.39): LH407_01925 (UDF13635.1, 299 aa), LH407_06760 (UDF14557.1, 285 aa), LH407_13340 (UDF13127.1, 272 aa)
- AarF, Probable protein kinase of UbiI (COG0661): LH407_04290 (UDF14083.1, 542 aa)
- UbiG, 2-polyprenyl-6-hydroxyphenol methylase (COG2227; EC 2.1.1.222): LH407_06105 (UDF14431.1, 206 aa)
Not found in this genome: UbiC (COG3161), UbiD (COG0043), UbiX (COG0163), UbiH (COG0654), COQ7 (COG2941), COQ4 (COG5031)

Pathway or system: Ubiquinone biosynthesis.
